AMP biosynthesis via salvage pathway in Rickettsia australis str. Cutlack

Class: Purine metabolism. Proteins placed by automatic annotation (unreviewed entries).

Sub-pathway: AMP from ADP
Step 1 of 1: adenylate kinase (EC 2.7.4.3). Genes: adk (MC5_02895, H8K6P4)
  AMP + ATP = 2 ADP [RHEA:12973]
